Isopentenyl diphosphate biosynthesis via DXP pathway in Chitinophaga caeni

Class: Isoprenoid biosynthesis. Proteins placed by automatic annotation (unreviewed entries).

Sub-pathway: isopentenyl diphosphate from 1-deoxy-D-xylulose 5-phosphate
Step 1 of 6: 1-deoxy-D-xylulose-5-phosphate reductoisomerase (EC 1.1.1.267). Genes: dxr (COR50_12540, A0A291R0X1)
  2-C-methyl-D-erythritol 4-phosphate + NADP(+) = 1-deoxy-D-xylulose 5-phosphate + NADPH + H(+) [RHEA:13717]
Step 2 of 6: 2-C-methyl-D-erythritol 4-phosphate cytidylyltransferase (EC 2.7.7.60). Genes: ispD (COR50_09455, A0A291QTT1)
  2-C-methyl-D-erythritol 4-phosphate + CTP + H(+) = 4-CDP-2-C-methyl-D-erythritol + diphosphate [RHEA:13429]
Step 3 of 6: 4-(cytidine 5'-diphospho)-2-C-methyl-D-erythritol kinase (EC 2.7.1.148). Genes: ispE (COR50_15245, A0A291QWU6)
  4-CDP-2-C-methyl-D-erythritol + ATP = 4-CDP-2-C-methyl-D-erythritol 2-phosphate + ADP + H(+) [RHEA:18437]
Step 4 of 6: 2-C-methyl-D-erythritol 2,4-cyclodiphosphate synthase (EC 4.6.1.12). Genes: ispF (COR50_02960, A0A291QQH8)
  4-CDP-2-C-methyl-D-erythritol 2-phosphate = 2-C-methyl-D-erythritol 2,4-cyclic diphosphate + CMP [RHEA:23864]
Step 5 of 6: (E)-4-hydroxy-3-methylbut-2-enyl-diphosphate synthase (flavodoxin) (EC 1.17.7.3); (E)-4-hydroxy-3-methylbut-2-enyl-diphosphate synthase (ferredoxin) (EC 1.17.7.1). Genes: ispG (COR50_06060, A0A291QSF8)
  (2E)-4-hydroxy-3-methylbut-2-enyl diphosphate + oxidized [flavodoxin] + H2O + 2 H(+) = 2-C-methyl-D-erythritol 2,4-cyclic diphosphate + reduced [flavodoxin] [RHEA:43604]
  (2E)-4-hydroxy-3-methylbut-2-enyl diphosphate + 2 oxidized [2Fe-2S]-[ferredoxin] + H2O = 2-C-methyl-D-erythritol 2,4-cyclic diphosphate + 2 reduced [2Fe-2S]-[ferredoxin] + H(+) [RHEA:26119]
